L-tryptophan degradation via kynurenine pathway in Myotis davidii

Class: Amino-acid degradation. Proteins placed by automatic annotation (unreviewed entries).

Sub-pathway: L-kynurenine from L-tryptophan
Step 1 of 2: tryptophan 2,3-dioxygenase (EC 1.13.11.11). Genes: TDO2 (MDA_GLEAN10015551, L5MHU6)
  L-tryptophan + O2 = N-formyl-L-kynurenine [RHEA:24536]
